L-leucine biosynthesis in Roseospira visakhapatnamensis

Class: Amino-acid biosynthesis. Proteins placed by automatic annotation (unreviewed entries).

Sub-pathway: L-leucine from 3-methyl-2-oxobutanoate
Step 1 of 4: 2-isopropylmalate synthase (EC 2.3.3.13). Genes: leuA (GGD89_002009, A0A7W6RDA2)
  3-methyl-2-oxobutanoate + acetyl-CoA + H2O = (2S)-2-isopropylmalate + CoA + H(+) [RHEA:21524]
Step 2 of 4: 3-isopropylmalate dehydratase (EC 4.2.1.33). Genes: leuD (GGD89_000365, A0A7W6RA80), leuC (GGD89_001195, A0A7W6RCV3)
  (2R,3S)-3-isopropylmalate = (2S)-2-isopropylmalate [RHEA:32287]
Step 3 of 4: 3-isopropylmalate dehydrogenase (EC 1.1.1.85). Genes: leuB (GGD89_001800, A0A7W6RCT6)
  (2R,3S)-3-isopropylmalate + NAD(+) = 4-methyl-2-oxopentanoate + CO2 + NADH [RHEA:32271]
Step 4 of 4: branched-chain-amino-acid transaminase (EC 2.6.1.42). Genes: ilvE (GGD89_002601, A0A7W6REA0)
  L-isoleucine + 2-oxoglutarate = (S)-3-methyl-2-oxopentanoate + L-glutamate [RHEA:24801]
  L-leucine + 2-oxoglutarate = 4-methyl-2-oxopentanoate + L-glutamate [RHEA:18321]
  L-valine + 2-oxoglutarate = 3-methyl-2-oxobutanoate + L-glutamate [RHEA:24813]
